Porphyrin metabolism - Williamsoniiplasma luminosum
KEGG pathway elj00860
Organism: Williamsoniiplasma luminosum (Prokaryotes > Bacteria > Mycoplasmatota > Williamsoniiplasma)
Derived from the reference map by orthology, which does not show that the pathway is active here.
Class: Metabolism > Metabolism of cofactors and vitamins

[Reactions]
- Cob(II)yrinate a,c diamide => Adenosyl cobyrinate a,c diamide. 2 ATP + 2 Cob(II)yrinate a,c diamide + [Reduced NADPH---hemoprotein reductase] <=> 2 Triphosphate + 2 Adenosyl cobyrinate a,c diamide + [Oxidized NADPH---hemoprotein reductase] (R12184, EC 2.5.1.17). Catalysed by cob(I)alamin adenosyltransferase: cobA (ELUMI_v1c01230).
- Cob(I)yrinate a,c diamide => Adenosyl cobyrinate a,c diamide. Cob(I)yrinate a,c diamide + ATP <=> Adenosyl cobyrinate a,c diamide + Triphosphate (R05220, EC 2.5.1.17). Catalysed by cob(I)alamin adenosyltransferase: cobA.
- Cob(I)alamin => Cobamide coenzyme. ATP + Cob(I)alamin <=> Triphosphate + Cobamide coenzyme (R01492, EC 2.5.1.17). Catalysed by cob(I)alamin adenosyltransferase: cobA.
- Cobinamide => Adenosyl cobinamide. ATP + Cobinamide <=> Triphosphate + Adenosyl cobinamide (R07268, EC 2.5.1.17). Catalysed by cob(I)alamin adenosyltransferase: cobA.
